Fatty acid activation in Celeribacter neptunius DSM 26471
Subsystem of EMBL GEMs Celeribacter neptunius DSM 26471, a genome-scale metabolic model of Celeribacter neptunius DSM 26471. It holds 3 reactions and 1 gene.
The model file names no subsystems; reactions are grouped by the subsystem or pathway that their identifiers have in BiGG, VMH, KEGG or MetaCyc, so a group may be only a fragment of its pathway.

1. Fatty acid  CoA ligase  hexadecanoate, EC 6.2.1.3
   ATP + CoA + Hexadecanoate (n-C16:0) => AMP + Palmitoyl-CoA (n-C16:0CoA) + Diphosphate  (cytosol)
   Genes: WP_090061464.1

2. Fatty acid  CoA ligase  hexadecenoate
   ATP + CoA + Hexadecenoate (n-C16:1) => AMP + Hexadecenoyl-CoA (n-C16:1CoA) + Diphosphate  (cytosol)
   Genes: WP_090061464.1

3. Fatty acid  CoA ligase  octadecenoate
   ATP + CoA + Octadecenoate (n-C18:1) => AMP + Octadecenoyl-CoA (n-C18:1CoA) + Diphosphate  (cytosol)
   Genes: WP_090061464.1